# Glycosaminoglycan biosynthesis - chondroitin sulfate / dermatan sulfate - Haliaeetus albicilla (white-tailed eagle)
KEGG pathway hald00532
Organism: Haliaeetus albicilla (white-tailed eagle) (Eukaryotes > Animals > Birds > Accipitriformes)
Derived from the reference map by orthology, which does not show that the pathway is active here.
Class: Metabolism > Glycan biosynthesis and metabolism

Glycosaminoglycan biosynthesis, chondroitin sulfate backbone (module M00058, complete in this genome):
(1) (Gal)2 (GlcA)1 (Xyl)1 (Ser)1 => (Gal)2 (GalNAc)1 (GlcA)1 (Xyl)1 (Ser)1. UDP-N-acetyl-D-galactosamine + G00157 <=> UDP + G00158 (R05929, EC 2.4.1.174). Catalysed by chondroitin sulfate N-acetylgalactosaminyltransferase 1/2: CSGALNACT1 (104325280), CSGALNACT2 (104318545).
(2) (Gal)2 (GalNAc)1 (GlcA)1 (Xyl)1 (Ser)1 => (Gal)2 (GalNAc)1 (GlcA)2 (Xyl)1 (Ser)1. UDP-D-glucuronate + G00158 <=> UDP + G00159 (R05931, EC 2.4.1.226). Catalysed by chondroitin polymerizing factor 2: CHPF2 (104325962); chondroitin sulfate synthase: CHSY3 (104324718), CHSY1 (104323356).
(3) (Gal)2 (GalNAc)1 (GlcA)2 (Xyl)1 (Ser)1 => (Gal)2 (GalNAc)2 (GlcA)2 (Xyl)1 (Ser)1. UDP-N-acetyl-D-galactosamine + G00159 <=> UDP + G00160 (R05932, EC 2.4.1.175). Catalysed by chondroitin sulfate synthase: CHSY3, CHSY1.

Glycosaminoglycan biosynthesis, linkage tetrasaccharide (module M00057, partly present):
(1) [Protein]-L-serine => (Xyl)1 (Ser)1. UDP-D-xylose + [Protein]-L-serine <=> UDP + G00154 (R05925, EC 2.4.2.26). Catalysed by protein xylosyltransferase: XYLT2 (104317264).
(2) (Xyl)1 (Ser)1 => (Gal)1 (Xyl)1 (Ser)1. UDP-D-galactose + G00154 <=> UDP + G00155 (R05926, EC 2.4.1.133). Catalysed by xylosylprotein 4-beta-galactosyltransferase: B4GALT7 (104312063).
(3) (Gal)1 (Xyl)1 (Ser)1 => (Gal)2 (Xyl)1 (Ser)1. UDP-D-galactose + G00155 <=> UDP + G00156 (R05927, EC 2.4.1.134). Catalysed by galactosylxylosylprotein 3-beta-galactosyltransferase: B3GALT6 (104312985).
(4) (Gal)2 (Xyl)1 (Ser)1 => (Gal)2 (GlcA)1 (Xyl)1 (Ser)1. Reaction R05928. No gene is listed for this step.

Further reactions:
* Chondroitin <=> Dermatan (R04104, EC 5.1.3.19). Catalysed by chondroitin-glucuronate 5-epimerase: DSE (104314382), DSEL (104320405).

Other genes on the map:
* CHST11 (104324196): carbohydrate sulfotransferase 11 [K01017; EC 2.8.2.5]
* CHST12 (104325588): carbohydrate sulfotransferase 12 [K04742; EC 2.8.2.5]
* CHST13 (104319486): carbohydrate sulfotransferase 11-like [K07779; EC 2.8.2.5]
* CHST15 (104319860): carbohydrate sulfotransferase 15 [K08106; EC 2.8.2.33]
* UST (104310377): uronyl 2-sulfotransferase [K03193; EC 2.8.2.-]

Modules complete in this genome:
* Glycosaminoglycan biosynthesis, chondroitin sulfate backbone (M00058)
